Organism: Bradyrhizobium rifense. Proteins placed by automatic annotation (unreviewed entries).

Sub-pathway: L-glutamate from L-proline
Step 2 of 2: L-glutamate gamma-semialdehyde dehydrogenase (EC 1.2.1.88); proline dehydrogenase (EC 1.5.5.2). Genes: putA (FXB40_11780, A0A5D3KU98)
  L-glutamate 5-semialdehyde + NAD(+) + H2O = L-glutamate + NADH + 2 H(+) [RHEA:30235]
  L-proline + a quinone = (S)-1-pyrroline-5-carboxylate + a quinol + H(+) [RHEA:23784]

Pathway: L-proline degradation into L-glutamate (amino-acid degradation) in Bradyrhizobium rifense.
